Organism: Daucus carota

Inferred computationally, by protein orthology, from the curated rice pathway; names of forms and residue numbers follow that pathway's proteins.

Steps in order:

Reaction 1: Ent-kaurene oxidase
ent-kaur-16-ene + O2 + NADPH + H+ → H2O + NADP+ + ent-kaur-16-en-19-ol
Takes place in: cytosol
Where:
  ent-kaur-16-ene = ent-kaurene
Leads to: step 2

Reaction 2: ent-kaur-16-en-19-ol+NADPH+H++O2->ent-kaur-16-en-19-al+NADP++H2O
ent-kaur-16-en-19-ol + NADPH + H+ + O2 → ent-kaur-16-en-19-al + NADP+ + H2O
Takes place in: cytosol
Leads to: step 3

Reaction 3: ent-kaur-16-en-19-al+NADPH+H++O2->ent-kaurenoate+NADP++H2O
ent-kaur-16-en-19-al + NADPH + H+ + O2 → ent-kaurenoate + NADP+ + H2O
Takes place in: cytosol
Catalysed by: Ent-kaurene oxidase [endoplasmic reticulum membrane], ent-kaurene oxidase activity (EC 1.14.14.86)
Where:
  ent-kaurenoate = ent-kaur-16-en-19-oic acid
  Ent-kaurene oxidase = any of Homologues of ent-kaurene oxidase
  Homologues of ent-kaurene oxidase = any of LOC108192836, LOC108221827, LOC108222415, LOC108223735, LOC108226927
Leads to: step 4

Reaction 4: Ent-kaurenoic acid oxidase
ent-kaurenoate + O2 + NADPH + H+ → ent-7-alpha-hydroxykaurenoate + H2O + NADP+
Takes place in: cytosol
Catalysed by: LOC108200404, ent-kaurenoic acid monooxygenase activity (EC 1.14.14.107)
Where:
  ent-7-alpha-hydroxykaurenoate = ent-7alpha-hydroxykaur-16-en-19-oic acid
Leads to: step 5

Reaction 5: ent-7-alpha-hydroxykaurenoate+NADPH+H++O2->GA12-aldehyde+NADP++H2O
ent-7-alpha-hydroxykaurenoate + NADPH + H+ + O2 → GA12-aldehyde + NADP+ + H2O
Takes place in: cytosol
Catalysed by: LOC108200404, obsolete ent-7-alpha-hydroxykaurenoate oxidase activity
Where:
  GA12-aldehyde = gibberellin A12 aldehyde
Leads to: step 6

Reaction 6: GA12-aldehyde+NADPH+O2->GA12+NADP++H2O
GA12-aldehyde + NADPH + H+ + O2 → GA12 + NADP+ + H2O
Takes place in: cytosol
Catalysed by: LOC108200404, obsolete gibberellin 12-aldehyde oxidase activity
Where:
  GA12 = gibberellin A12

Genes (6): LOC108192836, LOC108200404, LOC108221827, LOC108222415, LOC108223735, LOC108226927

Name of the pathway: GA12 biosynthesis
Plant Reactome R-DCA-1119557; GO: gibberellin 12 biosynthetic process (GO:0033470)

Part of: Hormone signaling, transport, and metabolism